Pathway: Quorum sensing - Parabacteroides goldsteinii
KEGG pathway pgol02024
Organism: Parabacteroides goldsteinii (Prokaryotes > Bacteria > Bacteroidota > Parabacteroides)
Projected from a reference pathway through KEGG orthologs, so not all of it need apply to this organism.
Class: Cellular Processes > Cellular community - prokaryotes

Quorum sensing (QS) is a regulatory system that allows bacteria to share information about cell density and adjust gene expression accordingly. All QS bacteria produce and release chemical signal molecules called autoinducers (AIs) that increase in concentration as a function of cell density. The most commonly studied AIs belong to one of the following three categories: acylated homoserine lactones, also referred to as AI-1, used by Gram-negative bacteria; peptide signals, used by Gram-positive bacteria; and AI-2, used by both Gram-negative and Gram-positive bacteria. QS can be divided into at least 4 steps: production of AIs by the bacterial cell; release of AIs, either actively or passively, into the surrounding environment; recognition of AIs by specific receptors; and leading to changes in gene regulation once they exceed a threshold concentration. The processes controlled by QS include virulence, competence, conjugation, antibiotic production, motility, sporulation, and biofilm formation.

Genes
* K6V26_04320: chorismate-binding protein [K01657; EC 4.1.3.27]
* K6V26_04315: aminodeoxychorismate/anthranilate synthase component II [K01658; EC 4.1.3.27]
* K6V26_22445: glutamate decarboxylase [K01580; EC 4.1.1.15]
* K6V26_22405: amino acid permease [K20265]
* lsrF (K6V26_11705): 3-hydroxy-5-phosphonooxypentane-2,4-dione thiolase [K08321; EC 2.3.1.245]
* K6V26_00850: AMP-binding protein [K01897; EC 6.2.1.3]
* K6V26_10105: AMP-binding protein [K01897; EC 6.2.1.3]
* K6V26_11225: AMP-binding protein [K01897; EC 6.2.1.3]
* K6V26_20990: long-chain fatty acid--CoA ligase [K01897; EC 6.2.1.3]
* K6V26_05495: hypothetical protein [K10914]
* ribD (K6V26_17800): bifunctional diaminohydroxyphosphoribosylaminopyrimidine deaminase/5-amino-6-(5-phosphoribosylamino)uracil reductase RibD [K11752; EC 3.5.4.26, 1.1.1.193]
* yidC (K6V26_03155): membrane protein insertase YidC [K03217]
* secDF (K6V26_18355): protein translocase subunit SecDF [K12257]
* secE (K6V26_28225): preprotein translocase subunit SecE [K03073]
* secG (K6V26_14395): preprotein translocase subunit SecG [K03075]
* secY (K6V26_27615): preprotein translocase subunit SecY [K03076]
* yajC (K6V26_14935): preprotein translocase subunit YajC [K03210]
* secA (K6V26_14550): preprotein translocase subunit SecA [K03070; EC 7.4.2.8]
* ftsY (K6V26_08710): signal recognition particle-docking protein FtsY [K03110]
* ffh (K6V26_00995): signal recognition particle protein [K03106; EC 3.6.5.4]
